3,4-dihydroxybenzoate biosynthesis in Aspergillus wentii DTO 134E9

Class: Aromatic compound metabolism. Proteins placed by automatic annotation (unreviewed entries).

Sub-pathway: 3,4-dihydroxybenzoate from 3-dehydroquinate
Step 1 of 2: 3-dehydroquinate dehydratase (EC 4.2.1.10). Genes: qutE (ASPWEDRAFT_45231, A0A1L9R8M8), qutE (ASPWEDRAFT_40545, A0A1L9RK80)
  3-dehydroquinate = 3-dehydroshikimate + H2O [RHEA:21096]
